A KEGG organism pathway
Organism: Streptomyces gilvosporeus (Prokaryotes > Bacteria > Actinomycetota > Streptomyces)
Derived from the reference map by orthology, which does not show that the pathway is active here.

## Genes
- B1H19_17180: transcription-repair coupling factor [K03723; EC 5.6.2.4]
- B1H19_11715: excinuclease ABC subunit A [K03701]
- B1H19_34810: excinuclease ABC subunit A [K03701]
- B1H19_11755: excinuclease ABC subunit B [K03702]
- B1H19_11680: excinuclease ABC subunit C [K03703]
- B1H19_26780: ATP-dependent DNA helicase [K03657; EC 5.6.2.4]
- B1H19_26800: ATP-dependent DNA helicase [K03657; EC 5.6.2.4]
- B1H19_25085: DNA helicase PcrA [K03657; EC 5.6.2.4]
- B1H19_11890: DNA polymerase I [K02335; EC 2.7.7.7]
- B1H19_28105: DNA ligase (NAD(+)) LigA [K01972; EC 6.5.1.2]
- B1H19_24610: helicase [K10843; EC 5.6.2.4]

Name of this pathway: Nucleotide excision repair - Streptomyces gilvosporeus
KEGG pathway sgv03420
Class: Genetic Information Processing > Replication and repair
